L-cysteine biosynthesis I

Organism: Capsicum annuum
Source: CannuumCyc enzyme list, placed on PMN pathways by enzyme name (computationally predicted pathway/genome database)

Identifier: CYSTSYN-PWY
Pathway class: L-cysteine Biosynthesis
Linked pathways: L-cysteine -> L-methionine biosynthesis I; L-serine -> L-serine biosynthesis I
Evidence in the reference record: experimental

Summary (from the reference record of this pathway):
Cysteine biosynthesis represents the final step of sulfate assimilatory reduction and the sole entry point of reduced sulfur into an organic form in plants. Serine provides the amino acid backbone for cysteine synthesis which proceeds via the acetyl-activated intermediate O-acetylserine. Cysteine is not only a protein constituent, but a substrate for methionine biosynthesis, and a precursor for the synthesis of essential molecules such as glutathione, thiamine, biotin and coenzyme A. Both enzymes and the whole pathway occur in plastids, cytosol, and mitochondria. There are possible cross-talk and compensation of cysteine biosynthesis among the three subcellular locations[PMID 17293560]. Regulation mechanisms (reviewed in[PMID 16386330]): SAT activity limits the rate of cysteine formation. The cytosolic SAT isoforms are feedback inhibited by cysteine. In addition, SAT activity is regulated via the cysteine synthase complex (CSC) which consists of a dimmer of homotrimer SAT and a homodimer OAS-TL. By forming the complex, SAT becomes active whereas OAS-TL becomes inactive. When sulfide is in limited supply and OAS accumulates, it triggers the dissociation of the CSC complex. Thus SAT becomes inactive and consequently the consumption of serine and acetyl-CoA stops. The Arabidopsis genome contains five SAT genes and nine OAS-TL genes. SAT1, 3 and 5 are the predominantly expressed isoforms. The high Km of SAT2 and 4 suggests these two isoforms not likely important for cysteine biosynthesis in vivo[PMID 15579666]. OAS-TL A1, B and C are the three most expressed OAS-TL genes and the activities of the three isoforms have been characterized[PMID 10940562].

Reaction steps:
1. L-serine + acetyl-CoA => O-acetyl-L-serine + coenzyme A (EC 2.3.1.30; SERINE-O-ACETTRAN-RXN)
   enzyme: serine acetyltransferase, encoded by CA10g01240, CA02g21130, CA09g16620, CA02g06330, CA07g20250
2. O-acetyl-L-serine + hydrogen sulfide => L-cysteine + acetate + H+ (EC 2.5.1.47; ACSERLY-RXN)
   enzyme: O-acetylserine sulfhydrylase, encoded by CA03g17560, CA07g20330, CA08g04930, CA08g07360, CA08g10860

Genes (10): CA10g01240, CA02g21130, CA09g16620, CA02g06330, CA07g20250, CA03g17560, CA07g20330, CA08g04930, CA08g07360, CA08g10860
